Organism: Ramlibacter henchirensis. Proteins placed by automatic annotation (unreviewed entries).

Sub-pathway: L-ornithine and urea from L-arginine
Step 1 of 1: arginase (EC 3.5.3.1). Genes: rocF (EZ313_10585, A0A4Z0C5U5)
  L-arginine + H2O = urea + L-ornithine [RHEA:20569]

Pathway: urea cycle (nitrogen metabolism) in Ramlibacter henchirensis.
